Organism: Dioscorea dumetorum
Source: MapMan bin assignment (PLAZA 5.0)

Genes assigned to this bin (1):
- DDU469G0033

MapMan bin: Cytoskeleton organisation > cytoskeleton-plasma membrane-cell wall interface > microtubule - plasma membrane linkage regulator (IQD13)
Identifier: 20.6.2
Parent bin: Cytoskeleton organisation > cytoskeleton-plasma membrane-cell wall interface
